Pathway: Quorum sensing - Halomonas campaniensis
KEGG pathway hcs02024
Organism: Halomonas campaniensis (Prokaryotes > Bacteria > other Gammaproteobacteria > Halomonas)
The steps and any description are KEGG's general ones. This genome's genes are matched to them by orthology.
Class: Cellular Processes > Cellular community - prokaryotes

[Interactions and regulation (reference wiring, genes placed by orthology)]
- FF32_06040 [qseC]/FF32_11095 [qseC]/FF32_18775 [qseC] activates FF32_06035 [qseB]/FF32_11100 [qseB]/FF32_18780 [qseB] and FF32_12945 [kdpE] by phosphorylation.
- FF32_06035 [qseB]/FF32_11100 [qseB]/FF32_18780 [qseB] induces expression of FF32_06815 [flhD] and FF32_06820 [flhC].
- FF32_01770 [luxS] is linked to R-THMF (relation type not given).

[Genes]
- FF32_01770: S-ribosylhomocysteine lyase [K07173; EC 4.4.1.21]
- FF32_17795: RNA-binding protein Hfq [K03666]
- FF32_17005: anthranilate synthase [K01657; EC 4.1.3.27]
- FF32_12025: anthranilate synthase component II [K01658; EC 4.1.3.27]
- FF32_17010: anthranilate synthase component II [K01658; EC 4.1.3.27]
- FF32_08930: phospho-2-dehydro-3-deoxyheptonate aldolase [K01626; EC 2.5.1.54]
- FF32_17110: phospho-2-dehydro-3-deoxyheptonate aldolase [K01626; EC 2.5.1.54]
- FF32_03660: diaminopimelate epimerase [K06998; EC 5.3.3.17]
- FF32_06040: histidine kinase [K07645; EC 2.7.13.3]
- FF32_11095: histidine kinase [K07645; EC 2.7.13.3]
- FF32_18775: histidine kinase [K07645; EC 2.7.13.3]
- FF32_06035: XRE family transcriptional regulator [K07666]
- FF32_11100: XRE family transcriptional regulator [K07666]
- FF32_18780: transcriptional regulator [K07666]
- FF32_06815: transcriptional regulator [K02403]
- FF32_06820: transcriptional regulator [K02402]
- FF32_12945: transcriptional regulator [K07667]
- FF32_02590: glutamate decarboxylase [K01580; EC 4.1.1.15]
- FF32_07050: amino acid ABC transporter substrate-binding protein [K01999]
- FF32_12455: ABC transporter permease [K01999]
- FF32_13875: transcriptional regulator [K01999]
- FF32_16935: ABC transporter permease [K01999]
- FF32_07060: branched-chain amino acid ABC transporter permease [K01997]
- FF32_16930: ABC transporter permease [K01997]
- FF32_07055: branched-chain amino acid ABC transporter permease [K01998]
- FF32_16925: ABC transporter permease [K01998]
- FF32_16945: amino acid ABC transporter ATP-binding protein [K01995]
- FF32_07065: branched-chain amino acid ABC transporter ATPase [K01996]
- FF32_16940: histidinol dehydrogenase [K01996]
- FF32_12255: long-chain fatty acid--CoA ligase [K01897; EC 6.2.1.3]
- FF32_15185: transcriptional regulator [K09823]
- FF32_13340: hypothetical protein [K20331; EC 2.1.1.349]
- FF32_05275: GTP cyclohydrolase [K01497; EC 3.5.4.25]
- FF32_10790: GTP cyclohydrolase [K01497; EC 3.5.4.25]
- FF32_13245: membrane protein [K09936]
- FF32_10865: RND transporter [K18139]
- FF32_08595: peptide ABC transporter substrate-binding protein [K15580]
- oppB (FF32_08590): oligopeptide transporter permease [K15581]
- FF32_08585: peptide ABC transporter permease [K15582]
- FF32_08580: microcin ABC transporter ATP-binding protein [K10823]
- FF32_09075: ABC transporter substrate-binding protein [K02035]
- FF32_09490: peptide ABC transporter substrate-binding protein [K02035]
- FF32_11355: nickel ABC transporter substrate-binding protein [K02035]
- FF32_13585: cytochrome C [K02035]
- FF32_09070: ABC transporter permease [K02033]
- FF32_09485: ABC transporter permease [K02033]
- FF32_11350: ABC transporter permease [K02033]
- FF32_13580: ABC transporter permease [K02033]
- FF32_09480: ABC transporter permease [K02034]
- FF32_11345: peptide ABC transporter permease [K02034]
- FF32_13575: ABC transporter permease [K02034]
- FF32_09085: peptide ABC transporter ATPase [K02031]
- FF32_09475: microcin ABC transporter ATP-binding protein [K02031]
- FF32_11340: ATPase [K02031]
- FF32_13570: methionine ABC transporter ATP-binding protein [K02031]
- FF32_09080: ABC transporter permease [K02032]
- FF32_13565: ABC transporter ATP-binding protein [K02032]
- FF32_06250: membrane protein insertase [K03217]
- FF32_07115: preprotein translocase subunit SecE [K03073]
- FF32_07950: preprotein translocase subunit SecG [K03075]
- secY (FF32_07285): preprotein translocase subunit SecY [K03076]
- FF32_09380: preprotein translocase subunit YajC [K03210]
- secA (FF32_17380): preprotein translocase subunit SecA [K03070; EC 7.4.2.8]
- FF32_08680: cell division protein FtsY [K03110]
- FF32_06420: preprotein translocase subunit SecB [K03071]
- FF32_08500: RNA-binding protein [K03106; EC 3.6.5.4]
